Xylene degradation in Enterobacter quasimori
Subsystem of 2838947.3 (emmamglass/ProbioticsAndWomensHealth), a genome-scale metabolic model of Enterobacter quasimori. It holds 11 reactions and 5 genes.
The model file names no subsystems; reactions are grouped by the subsystem or pathway that their identifiers have in BiGG, VMH, KEGG or MetaCyc, so a group may be only a fragment of its pathway.
The model names genes by KEGG entries, such as tro:trd_A0934. These are probably homologs, not this organism's own genes.

reaction | equation | compartment | EC | gene rule | PMID
toluene monooxygenase (pWW0) | m-Xylene + NADH + O2 + H+ => 3-methylbenzylalcohol + H2O + NAD | cytosol | 1.14.15.- | ag:AAA26027 | -
toluene monooxygenase (pWW0) | p-Xylene + NADH + O2 + H+ => 4-Tolylcarbinol + H2O + NAD | cytosol | 1.14.15.- | ag:AAA26027 | -
rxn03742 | o-Xylene + NADH + O2 + H+ => 2-Methylbenzyl alcohol + H2O + NAD | cytosol | 1.14.15.- | ag:AAA26027 | -
4-Methylcatechol:oxygen 2,3-oxidoreductase(decyclizing) | 4-Methylcatechol + O2 => 2-Hydroxy-5-methyl-cis,cis-muconic semialdehyde + H+ | cytosol | 1.13.11.2 | tro:trd_A0934 | -
3-Methylcatechol:oxygen 2,3-oxidoreductase(decyclizing) | 3-Methylcatechol + O2 => 2-Hydroxy-6-oxo-hept-2,4-dienoate + H+ | cytosol | 1.13.11.2 | tro:trd_A0934 | -
rxn03603 | Toluate + NADPH + O2 + H+ => 4-Methylcyclohexa-3,5-diene-1,2-cis-diol-1-carboxylic acid + NADP | cytosol | 1.14.12.- | bmu:Bmul_3240 | -
rxn03728 | o-Toluate + NADH + O2 + H+ => 1,2-Dihydroxy-6-methylcyclohexa-3,5-dienecarboxylate + NAD | cytosol | 1.14.12.- | bmu:Bmul_3240 | -
benzoate 1,2-dioxygenase | NADH + O2 + H+ + Toluate => 4-Methylcyclohexa-3,5-diene-1,2-cis-diol-1-carboxylic acid + NAD | cytosol | 1.14.12.- | bmu:Bmul_3240 | -
benzoate 1,2-dioxygenase | m-toluate + NADH + O2 + H+ => 1,2-Dihydroxy-3-methylcyclohexa-3,5-dienecarboxylate + NAD | cytosol | 1.14.12.- | bmu:Bmul_3240 | -
rxn03562 | 2,3-Dihydroxy-p-cumate + O2 => 2-Hydroxy-3-carboxy-6-oxo-7-methylocta-2,4-dienoate + H+ | cytosol | 1.13.11.- | rdi:CMV14_03920 | -
2-Hydroxy-5-Methyl-Cis,Cis-Muconate 2-Oxo-5-Methyl-Cis-Muconate Isomerase | 2-Hydroxy-5-methyl-cis,cis-muconate <=> 2-Oxo-5-methyl-cis-muconate | cytosol | 5.3.2.- | esh:C1N69_11865 | -